Protein lipoylation via endogenous pathway in Zobellella denitrificans

Class: Protein modification. Proteins placed by automatic annotation (unreviewed entries).

Sub-pathway: protein N(6)-(lipoyl)lysine from octanoyl-[acyl-carrier-protein]
Step 1 of 2: lipoyl(octanoyl) transferase (EC 2.3.1.181). Genes: lipB (AN401_13655, A0A231MYC7)
  octanoyl-[ACP] + L-lysyl-[protein] = N(6)-octanoyl-L-lysyl-[protein] + holo-[ACP] + H(+) [RHEA:17665]
Step 2 of 2: lipoyl synthase (EC 2.8.1.8). Genes: lipA (AN401_13660, A0A231MYE4)
  [[Fe-S] cluster scaffold protein carrying a second [4Fe-4S](2+) cluster] + N(6)-octanoyl-L-lysyl-[protein] + 2 oxidized [2Fe-2S]-[ferredoxin] + 2 S-adenosyl-L-methionine + 4 H(+) = [[Fe-S] cluster scaffold protein] + N(6)-[(R)-dihydrolipoyl]-L-lysyl-[protein] + 4 Fe(3+) + 2 hydrogen sulfide + 2 5'-deoxyadenosine + 2 L-methionine + 2 reduced [2Fe-2S]-[ferredoxin] [RHEA:16585]
